MapMan bin: RNA processing > RNA modification > tRNA methylation > TRM7-TRM732/TRM734 tRNA cytidine/guanosine-methyltransferase complex > component TRM7
Species: Zea mays
Database: MapMan bin assignment (PLAZA 5.0)
Identifier: 16.5.7.2.1
Parent bin: RNA processing > RNA modification > tRNA methylation > TRM7-TRM732/TRM734 tRNA cytidine/guanosine-methyltransferase complex

Genes assigned to this bin (1):
- LOC100285845 (23S RNA methyltransferase 1)
